Pyridoxal 5'-phosphate salvage in Rodentibacter ratti

Class: Cofactor metabolism. Proteins placed by automatic annotation (unreviewed entries).

Sub-pathway: pyridoxal 5'-phosphate from pyridoxal
Step 1 of 1: pyridoxal kinase (EC 2.7.1.35). Genes: pdxY (BKG92_06415, A0A1V3KY40)
  pyridoxal + ATP = pyridoxal 5'-phosphate + ADP + H(+) [RHEA:10224]

Sub-pathway: pyridoxal 5'-phosphate from pyridoxine 5'-phosphate
Step 1 of 1: pyridoxal 5'-phosphate synthase (EC 1.4.3.5). Genes: pdxH (BKG92_02280, A0A1V3LA26)
  pyridoxine 5'-phosphate + O2 = pyridoxal 5'-phosphate + H2O2 [RHEA:15149]
  pyridoxamine 5'-phosphate + O2 + H2O = pyridoxal 5'-phosphate + H2O2 + NH4(+) [RHEA:15817]
